Organism: Modestobacter versicolor. Proteins placed by automatic annotation (unreviewed entries).

Member: glycine hydroxymethyltransferase (EC 2.1.2.1). Genes: glyA (DMO24_15775, A0A323V6U4), glyA (DMO24_16965, A0A323V7Y8)
  (6R)-5,10-methylene-5,6,7,8-tetrahydrofolate + glycine + H2O = (6S)-5,6,7,8-tetrahydrofolate + L-serine [RHEA:15481]
Member: methylenetetrahydrofolate reductase (NADH) (EC 1.5.1.54); methylenetetrahydrofolate reductase [NAD(P)H] (EC 1.5.1.20). Genes: metF (DMO24_10715, A0A323VBD8), DMO24_12175 (A0A323VNB1)
  (6S)-5-methyl-5,6,7,8-tetrahydrofolate + NAD(+) = (6R)-5,10-methylene-5,6,7,8-tetrahydrofolate + NADH + H(+) [RHEA:19821]
Member: methylenetetrahydrofolate dehydrogenase (NADP(+)) (EC 1.5.1.5); methenyltetrahydrofolate cyclohydrolase (EC 3.5.4.9). Genes: folD (DMO24_17500, A0A323V5A2)
  (6R)-5,10-methylene-5,6,7,8-tetrahydrofolate + NADP(+) = (6R)-5,10-methenyltetrahydrofolate + NADPH [RHEA:22812]
  (6R)-5,10-methenyltetrahydrofolate + H2O = (6R)-10-formyltetrahydrofolate + H(+) [RHEA:23700]
Member: methenyltetrahydrofolate cyclohydrolase (EC 3.5.4.9); methylenetetrahydrofolate dehydrogenase (NADP(+)) (EC 1.5.1.5). Genes: folD (DMO24_12180, A0A323V8F3)
  (6R)-5,10-methenyltetrahydrofolate + H2O = (6R)-10-formyltetrahydrofolate + H(+) [RHEA:23700]
  (6R)-5,10-methylene-5,6,7,8-tetrahydrofolate + NADP(+) = (6R)-5,10-methenyltetrahydrofolate + NADPH [RHEA:22812]

Pathway: tetrahydrofolate interconversion (one-carbon metabolism) in Modestobacter versicolor.
